Pathway: Fatty acid degradation - Morus notabilis
KEGG pathway mnt00071
Organism: Morus notabilis (Eukaryotes > Plants > Eudicots > Mulberry family)
Derived from the reference map by orthology, which does not show that the pathway is active here.
Only part of this genome's gene assignments is listed here.
Class: Metabolism > Lipid metabolism

beta-Oxidation (module M00087, complete in this genome)
1. Palmitoyl-CoA => trans-Hexadec-2-enoyl-CoA. Palmitoyl-CoA + FAD <=> trans-Hexadec-2-enoyl-CoA + FADH2 (R01279, EC 1.3.3.6, 1.3.8.7). Catalysed by acyl-CoA oxidase: 21385736, 21399447, 21399633, 21406821, 21406822; acyl-CoA dehydrogenase: 21386817.
2. trans-Hexadec-2-enoyl-CoA <=> (S)-3-Hydroxyhexadecanoyl-CoA. (S)-3-Hydroxyhexadecanoyl-CoA <=> trans-Hexadec-2-enoyl-CoA + H2O (R04738, EC 4.2.1.17). Catalysed by enoyl-CoA hydratase: 21392597; enoyl-CoA hydratase/3-hydroxyacyl-CoA dehydrogenase: 21384821, 21386066, 21386067, 21390618.
3. (S)-3-Hydroxyhexadecanoyl-CoA <=> 3-Oxopalmitoyl-CoA. (S)-3-Hydroxyhexadecanoyl-CoA + NAD+ <=> 3-Oxopalmitoyl-CoA + NADH + H+ (R04737, EC 1.1.1.211, 1.1.1.35). Catalysed by enoyl-CoA hydratase/3-hydroxyacyl-CoA dehydrogenase: 21384821, 21386066, 21386067, 21390618.
4. 3-Oxopalmitoyl-CoA <=> Tetradecanoyl-CoA + Acetyl-CoA. Tetradecanoyl-CoA + Acetyl-CoA <=> CoA + 3-Oxopalmitoyl-CoA (R03991, EC 2.3.1.16). Catalysed by acetyl-CoA acyltransferase 1: 21398290, 21400904.
5. Tetradecanoyl-CoA => trans-Tetradec-2-enoyl-CoA. Tetradecanoyl-CoA + FAD <=> trans-Tetradec-2-enoyl-CoA + FADH2 (R03990, EC 1.3.3.6, 1.3.8.7). Catalysed by acyl-CoA oxidase: 21385736, 21399447, 21399633, 21406821, 21406822; acyl-CoA dehydrogenase: 21386817.
6. trans-Tetradec-2-enoyl-CoA <=> (S)-3-Hydroxytetradecanoyl-CoA. (S)-3-Hydroxytetradecanoyl-CoA <=> trans-Tetradec-2-enoyl-CoA + H2O (R04740, EC 4.2.1.17). Catalysed by enoyl-CoA hydratase: 21392597; enoyl-CoA hydratase/3-hydroxyacyl-CoA dehydrogenase: 21384821, 21386066, 21386067, 21390618.
7. (S)-3-Hydroxytetradecanoyl-CoA <=> 3-Oxotetradecanoyl-CoA. (S)-3-Hydroxytetradecanoyl-CoA + NAD+ <=> 3-Oxotetradecanoyl-CoA + NADH (R04739, EC 1.1.1.211, 1.1.1.35). Catalysed by enoyl-CoA hydratase/3-hydroxyacyl-CoA dehydrogenase: 21384821, 21386066, 21386067, 21390618.
8. 3-Oxotetradecanoyl-CoA <=> Lauroyl-CoA + Acetyl-CoA. Lauroyl-CoA + Acetyl-CoA <=> CoA + 3-Oxotetradecanoyl-CoA (R03858, EC 2.3.1.16). Catalysed by acetyl-CoA acyltransferase 1: 21398290, 21400904.
9. Lauroyl-CoA => 2-trans-Dodecenoyl-CoA. Lauroyl-CoA + FAD <=> 2-trans-Dodecenoyl-CoA + FADH2 (R03857, EC 1.3.3.6, 1.3.8.7). Catalysed by acyl-CoA oxidase: 21385736, 21399447, 21399633, 21406821, 21406822; acyl-CoA dehydrogenase: 21386817.
10. 2-trans-Dodecenoyl-CoA <=> (S)-3-Hydroxydodecanoyl-CoA. (S)-3-Hydroxydodecanoyl-CoA <=> 2-trans-Dodecenoyl-CoA + H2O (R04170, EC 4.2.1.17). Catalysed by enoyl-CoA hydratase: 21392597; enoyl-CoA hydratase/3-hydroxyacyl-CoA dehydrogenase: 21384821, 21386066, 21386067, 21390618.
11. (S)-3-Hydroxydodecanoyl-CoA <=> 3-Oxododecanoyl-CoA. (S)-3-Hydroxydodecanoyl-CoA + NAD+ <=> 3-Oxododecanoyl-CoA + NADH + H+ (R04741, EC 1.1.1.211, 1.1.1.35). Catalysed by enoyl-CoA hydratase/3-hydroxyacyl-CoA dehydrogenase: 21384821, 21386066, 21386067, 21390618.
12. 3-Oxododecanoyl-CoA <=> Decanoyl-CoA + Acetyl-CoA. Decanoyl-CoA + Acetyl-CoA <=> CoA + 3-Oxododecanoyl-CoA (R04742, EC 2.3.1.16). Catalysed by acetyl-CoA acyltransferase 1: 21398290, 21400904.
13. Decanoyl-CoA => trans-Dec-2-enoyl-CoA. Decanoyl-CoA + FAD <=> trans-Dec-2-enoyl-CoA + FADH2 (R04754, EC 1.3.3.6, 1.3.8.7). Catalysed by acyl-CoA oxidase: 21385736, 21399447, 21399633, 21406821, 21406822; acyl-CoA dehydrogenase: 21386817.
14. trans-Dec-2-enoyl-CoA <=> (S)-Hydroxydecanoyl-CoA. (S)-Hydroxydecanoyl-CoA <=> trans-Dec-2-enoyl-CoA + H2O (R04744, EC 4.2.1.17). Catalysed by enoyl-CoA hydratase: 21392597; enoyl-CoA hydratase/3-hydroxyacyl-CoA dehydrogenase: 21384821, 21386066, 21386067, 21390618.
15. (S)-Hydroxydecanoyl-CoA <=> 3-Oxodecanoyl-CoA. (S)-Hydroxydecanoyl-CoA + NAD+ <=> 3-Oxodecanoyl-CoA + NADH + H+ (R04743, EC 1.1.1.211, 1.1.1.35). Catalysed by enoyl-CoA hydratase/3-hydroxyacyl-CoA dehydrogenase: 21384821, 21386066, 21386067, 21390618.
16. 3-Oxodecanoyl-CoA <=> Octanoyl-CoA + Acetyl-CoA. Octanoyl-CoA + Acetyl-CoA <=> CoA + 3-Oxodecanoyl-CoA (R03778, EC 2.3.1.16). Catalysed by acetyl-CoA acyltransferase 1: 21398290, 21400904.
17. Octanoyl-CoA => trans-Oct-2-enoyl-CoA. Octanoyl-CoA + FAD <=> trans-Oct-2-enoyl-CoA + FADH2 (R03777, EC 1.3.3.6, 1.3.8.7). Catalysed by acyl-CoA oxidase: 21385736, 21399447, 21399633, 21406821, 21406822; acyl-CoA dehydrogenase: 21386817.
18. trans-Oct-2-enoyl-CoA <=> (S)-3-Hydroxyoctanoyl-CoA. (S)-3-Hydroxyoctanoyl-CoA <=> trans-Oct-2-enoyl-CoA + H2O (R04746, EC 4.2.1.17). Catalysed by enoyl-CoA hydratase: 21392597; enoyl-CoA hydratase/3-hydroxyacyl-CoA dehydrogenase: 21384821, 21386066, 21386067, 21390618.
19. (S)-3-Hydroxyoctanoyl-CoA <=> 3-Oxooctanoyl-CoA. (S)-3-Hydroxyoctanoyl-CoA + NAD+ <=> 3-Oxooctanoyl-CoA + NADH + H+ (R04745, EC 1.1.1.211, 1.1.1.35). Catalysed by enoyl-CoA hydratase/3-hydroxyacyl-CoA dehydrogenase: 21384821, 21386066, 21386067, 21390618.
20. 3-Oxooctanoyl-CoA <=> Hexanoyl-CoA + Acetyl-CoA. Hexanoyl-CoA + Acetyl-CoA <=> CoA + 3-Oxooctanoyl-CoA (R04747, EC 2.3.1.16). Catalysed by acetyl-CoA acyltransferase 1: 21398290, 21400904.
21. Hexanoyl-CoA => trans-Hex-2-enoyl-CoA. Hexanoyl-CoA + FAD <=> trans-Hex-2-enoyl-CoA + FADH2 (R04751, EC 1.3.3.6, 1.3.8.7). Catalysed by acyl-CoA oxidase: 21385736, 21399447, 21399633, 21406821, 21406822; acyl-CoA dehydrogenase: 21386817.
22. trans-Hex-2-enoyl-CoA <=> (S)-Hydroxyhexanoyl-CoA. (S)-Hydroxyhexanoyl-CoA <=> trans-Hex-2-enoyl-CoA + H2O (R04749, EC 4.2.1.17). Catalysed by enoyl-CoA hydratase: 21392597; enoyl-CoA hydratase/3-hydroxyacyl-CoA dehydrogenase: 21384821, 21386066, 21386067, 21390618.
23. (S)-Hydroxyhexanoyl-CoA <=> 3-Oxohexanoyl-CoA. (S)-Hydroxyhexanoyl-CoA + NAD+ <=> 3-Oxohexanoyl-CoA + NADH + H+ (R04748, EC 1.1.1.211, 1.1.1.35). Catalysed by enoyl-CoA hydratase/3-hydroxyacyl-CoA dehydrogenase: 21384821, 21386066, 21386067, 21390618.
24. 3-Oxohexanoyl-CoA <=> Butanoyl-CoA + Acetyl-CoA. Acetyl-CoA + Butanoyl-CoA <=> CoA + 3-Oxohexanoyl-CoA (R01177, EC 2.3.1.16, 2.3.1.9). Catalysed by acetyl-CoA C-acetyltransferase: 21384790, 21388356, 21393913; acetyl-CoA acyltransferase 1: 21398290, 21400904.
25. Butanoyl-CoA => Crotonoyl-CoA. Butanoyl-CoA + FAD <=> FADH2 + Crotonoyl-CoA (R01175, EC 1.3.3.6, 1.3.8.7). Catalysed by acyl-CoA oxidase: 21385736, 21399447, 21399633, 21406821, 21406822; acyl-CoA dehydrogenase: 21386817.
26. Crotonoyl-CoA <=> (S)-3-Hydroxybutanoyl-CoA. (S)-3-Hydroxybutanoyl-CoA <=> Crotonoyl-CoA + H2O (R03026, EC 4.2.1.17). Catalysed by enoyl-CoA hydratase: 21392597; enoyl-CoA hydratase/3-hydroxyacyl-CoA dehydrogenase: 21384821, 21386066, 21386067, 21390618.
27. (S)-3-Hydroxybutanoyl-CoA <=> Acetoacetyl-CoA. (S)-3-Hydroxybutanoyl-CoA + NAD+ <=> Acetoacetyl-CoA + NADH + H+ (R01975, EC 1.1.1.35). Catalysed by enoyl-CoA hydratase/3-hydroxyacyl-CoA dehydrogenase: 21384821, 21386066, 21386067, 21390618.
28. Acetoacetyl-CoA <=> Acetyl-CoA. 2 Acetyl-CoA <=> CoA + Acetoacetyl-CoA (R00238, EC 2.3.1.16, 2.3.1.9). Catalysed by acetyl-CoA C-acetyltransferase: 21384790, 21388356, 21393913; acetyl-CoA acyltransferase 1: 21398290, 21400904.

Further reactions
* Hexadecanoic acid <=> Palmitoyl-CoA. ATP + Hexadecanoic acid + CoA <=> AMP + Palmitoyl-CoA + Diphosphate (R01280, EC 6.2.1.3). Catalysed by long-chain-fatty-acid---CoA ligase: 21385016, 21385130, 21387894, 21388349, 21395576, 21401731, 21409494, 21409611.
* cis,cis-3,6-Dodecadienoyl-CoA <=> trans,cis-Lauro-2,6-dienoyl-CoA (R04756, EC 5.3.3.8). Catalysed by Delta3-Delta2-enoyl-CoA isomerase: 112094991, 21388110.
* Primary alcohol <=> Aldehyde. Primary alcohol + NAD+ <=> Aldehyde + NADH + H+ (R00623, EC 1.1.1.1). Catalysed by S-(hydroxymethyl)glutathione dehydrogenase / alcohol dehydrogenase: 112091578, 112094712, 21394915, 21394916, 21395940, 21398977; alcohol dehydrogenase class-P: 21384487, 21387053, 21389646, 21389650, 21398466.
* Aldehyde <=> Fatty acid. Aldehyde + NAD+ + H2O <=> Fatty acid + NADH + H+ (R00631, EC 1.2.1.3). Catalysed by aldehyde dehydrogenase (NAD+): 21387703, 21391306, 21396538, 21398109, 21398387, 21409433, 21410404; aldehyde dehydrogenase family 7 member A1: 21410030.
* Fatty acid => omega-Hydroxy fatty acid. Fatty acid + Oxygen + [Reduced NADPH---hemoprotein reductase] <=> omega-Hydroxy fatty acid + [Oxidized NADPH---hemoprotein reductase] + H2O (R01348, EC 1.14.14.80). Catalysed by long-chain fatty acid omega-monooxygenase: 21404884; long-chain fatty acid omega-monooxygenase: 21404269.

Modules complete in this genome
* beta-Oxidation, acyl-CoA synthesis (M00086)
* beta-Oxidation (M00087)
